Pathway: Fructose and mannose metabolism - Shewanella chilikensis
KEGG pathway schk00051
Organism: Shewanella chilikensis (Prokaryotes > Bacteria > other Gammaproteobacteria > Shewanella)
Derived from the reference map by orthology, which does not show that the pathway is active here.
Class: Metabolism > Carbohydrate metabolism

## Reactions
- D-Mannose 6-phosphate <=> D-Mannose 1-phosphate (R01818, EC 5.4.2.8). Catalysed by phosphomannomutase: GII14_13290.
- D-Fructose => D-Fructose 6-phosphate. ATP + D-Fructose <=> ADP + D-Fructose 6-phosphate (R00760, EC 2.7.1.4). Catalysed by fructokinase: GII14_14860.
- D-Fructose 1,6-bisphosphate => D-Fructose 6-phosphate. D-Fructose 1,6-bisphosphate + H2O <=> D-Fructose 6-phosphate + Orthophosphate (R00762, EC 3.1.3.11). Catalysed by fructose-1,6-bisphosphatase I: GII14_17985.
- D-Fructose 1,6-bisphosphate <=> D-Glyceraldehyde 3-phosphate. D-Fructose 1,6-bisphosphate <=> Glycerone phosphate + D-Glyceraldehyde 3-phosphate (R01068, EC 4.1.2.13). Catalysed by fructose-bisphosphate aldolase, class II: GII14_17485.
- D-Glyceraldehyde 3-phosphate <=> Glycerone phosphate (R01015, EC 5.3.1.1). Catalysed by triosephosphate isomerase (TIM): GII14_05260.
- D-Fructose 1-phosphate <=> Glycerone phosphate + D-Glyceraldehyde (R02568, EC 4.1.2.13). Catalysed by fructose-bisphosphate aldolase, class II: GII14_17485.
- D-Mannitol 1-phosphate <=> Mannitol. D-Mannitol 1-phosphate + H2O <=> Mannitol + Orthophosphate (R02167, EC 3.1.3.22). Catalysed by mannitol-1-/sugar-/sorbitol-6-/2-deoxyglucose-6-phosphatase: hxpB (GII14_02120).
